Vitamins and Cofactor Biosynthesis in Enterococcus italicus DSM 15952
Subsystem of EMBL GEMs Enterococcus italicus DSM 15952, a genome-scale metabolic model of Enterococcus italicus DSM 15952. It holds 4 reactions and 3 genes.
The model file names no subsystems; reactions are grouped by the subsystem or pathway that their identifiers have in BiGG, VMH, KEGG or MetaCyc, so a group may be only a fragment of its pathway.

reaction | equation | compartment | EC | gene rule | PMID
HMPK2: Hydroxymethylpyrimidine kinase (CTP) | 4-Amino-5-hydroxymethyl-2-methylpyrimidine + CTP => 4-Amino-2-methyl-5-phosphomethylpyrimidine + CDP + H+ | cytosol | - | WP_007207707.1 | -
HMPK3: Hydroxymethylpyrimidine kinase (UTP) | 4-Amino-5-hydroxymethyl-2-methylpyrimidine + UTP => 4-Amino-2-methyl-5-phosphomethylpyrimidine + H+ + UDP | cytosol | - | WP_007207707.1 | -
HMPK4: Hydroxymethylpyrimidine kinase (GTP) | 4-Amino-5-hydroxymethyl-2-methylpyrimidine + GTP => 4-Amino-2-methyl-5-phosphomethylpyrimidine + GDP + H+ | cytosol | - | WP_007207707.1 | -
PPNCL: Phosphopantothenate-cysteine ligase | D-4'-Phosphopantothenate + CTP + L-Cysteine => N-((R)-4-Phosphopantothenoyl)-L-cysteine + CDP + H+ + Phosphate | cytosol | 6.3.2.5 | WP_007208746.1 or WP_007208747.1 | -